Organism: Sequoiadendron giganteum
Source: MapMan bin assignment (PLAZA 5.0)

Genes assigned to this bin (1):
- SEGI_30197

MapMan bin: Protein homeostasis > ubiquitin-proteasome system > 26S proteasome > 19S regulatory particle > ATPase components > regulatory component RPT5
Identifier: 19.2.5.2.1.5
Parent bin: Protein homeostasis > ubiquitin-proteasome system > 26S proteasome > 19S regulatory particle > ATPase components
